GRMZM2G123909 targets
Zea mays, PlantRegMap

Family: GATA
Method: promoter scan with the factor's binding motif, no further support

Genes with the motif in their promoter (592):
AC184171.4_FG002, AC187072.4_FG001, AC187099.5_FG005, AC187157.4_FG001, AC190549.3_FG004, AC190688.3_FG006, AC190750.2_FG014, AC191097.3_FG007, AC191589.3_FG003, AC193744.3_FG009, AC193754.3_FG008, AC194272.3_FG003, AC194356.3_FG002, AC194362.3_FG003, AC195214.3_FG007, AC195995.3_FG006, AC196008.1_FG004, AC196213.3_FG001, AC196780.4_FG003, AC196978.5_FG002, AC198494.3_FG002, AC200106.4_FG003, AC202069.3_FG002, AC203173.3_FG001, AC203985.4_FG001,
AC205012.3_FG002, AC205122.4_FG005, AC205122.4_FG010, AC205532.3_FG001, AC205544.3_FG004, AC205673.3_FG006, AC206638.3_FG007, AC207206.3_FG003, AC209169.3_FG007, AC210005.3_FG002, AC210616.4_FG003, AC210834.4_FG013, AC210892.4_FG006, AC211394.4_FG004, AC212347.3_FG002, AC213608.3_FG003, AC214267.3_FG010, AC215994.3_FG003, AC216242.3_FG001, AC217271.3_FG001, AC217811.3_FG002, AC230017.2_FG008, AC233949.1_FG004, AC234152.1_FG007, AC235544.1_FG006,
GRMZM2G000166, GRMZM2G000536, GRMZM2G000700, GRMZM2G000932, GRMZM2G000959, GRMZM2G001247, GRMZM2G002569, GRMZM2G003059, GRMZM2G003138, GRMZM2G003656, GRMZM2G004106, GRMZM2G004445, GRMZM2G005013, GRMZM2G005209, GRMZM2G005536, GRMZM2G005791, GRMZM2G005818, GRMZM2G006277, GRMZM2G007206, GRMZM2G007546, GRMZM2G008313, GRMZM2G009627, GRMZM2G009770, GRMZM2G010522, GRMZM2G010783,
GRMZM2G012046, GRMZM2G012209, GRMZM2G012280, GRMZM2G012397, GRMZM2G012861, GRMZM2G013776, GRMZM2G014356, GRMZM2G014618, GRMZM2G015219, GRMZM2G015441, GRMZM2G015610, GRMZM2G016705, GRMZM2G016738, GRMZM2G017103, GRMZM2G018027, GRMZM2G018692, GRMZM2G018974, GRMZM2G019974, GRMZM2G020148, GRMZM2G020288, GRMZM2G020666, GRMZM2G022032, GRMZM2G022052, GRMZM2G022130, GRMZM2G022774,
GRMZM2G022820, GRMZM2G022907, GRMZM2G023982, GRMZM2G024159, GRMZM2G024180, GRMZM2G024312, GRMZM2G026188, GRMZM2G026558, GRMZM2G028108, GRMZM2G028156, GRMZM2G028870, GRMZM2G028986, GRMZM2G029300, GRMZM2G029566, GRMZM2G029930, GRMZM2G031584, GRMZM2G031876, GRMZM2G031991, GRMZM2G032475, GRMZM2G032554, GRMZM2G033359, GRMZM2G033375, GRMZM2G034024, GRMZM2G034963, GRMZM2G035338,
GRMZM2G035985, GRMZM2G036060, GRMZM2G037193, GRMZM2G038436, GRMZM2G038494, GRMZM2G040090, GRMZM2G040871, GRMZM2G042539, GRMZM2G042738, GRMZM2G042765, GRMZM2G043623, GRMZM2G044004, GRMZM2G044049, GRMZM2G044060, GRMZM2G044246, GRMZM2G044733, GRMZM2G045690, GRMZM2G047178, GRMZM2G047274, GRMZM2G047319, GRMZM2G047968, GRMZM2G048013, GRMZM2G048274, GRMZM2G048475, GRMZM2G048826,
GRMZM2G049088, GRMZM2G049151, GRMZM2G049201, GRMZM2G049370, GRMZM2G049487, GRMZM2G049608, GRMZM2G049726, GRMZM2G049912, GRMZM2G049954, GRMZM2G052402, GRMZM2G053126, GRMZM2G053999, GRMZM2G054678, GRMZM2G054912, GRMZM2G056916, GRMZM2G057136, GRMZM2G057394, GRMZM2G057571, GRMZM2G057642, GRMZM2G059064, GRMZM2G059669, GRMZM2G060540, GRMZM2G061126, GRMZM2G063583, GRMZM2G063603,
GRMZM2G064845, GRMZM2G064951, GRMZM2G065168, GRMZM2G065174, GRMZM2G065915, GRMZM2G066345, GRMZM2G067456, GRMZM2G067710, GRMZM2G069176, GRMZM2G069708, GRMZM2G069922, GRMZM2G070211, GRMZM2G070563, GRMZM2G070797, GRMZM2G070847, GRMZM2G070912, GRMZM2G071228, GRMZM2G073668, GRMZM2G075387, GRMZM2G075551, GRMZM2G076206, GRMZM2G076844, GRMZM2G076946, GRMZM2G076972, GRMZM2G077015,
GRMZM2G078373, GRMZM2G080247, GRMZM2G080885, GRMZM2G081350, GRMZM2G081387, GRMZM2G082180, GRMZM2G082714, GRMZM2G083042, GRMZM2G083102, GRMZM2G083474, GRMZM2G084445, GRMZM2G085921, GRMZM2G086231, GRMZM2G087094, GRMZM2G087245, GRMZM2G089836, GRMZM2G090230, GRMZM2G090652, GRMZM2G091003, GRMZM2G093035, GRMZM2G094934, GRMZM2G095126, GRMZM2G095579, GRMZM2G096602, GRMZM2G097573,
GRMZM2G098058, GRMZM2G099827, GRMZM2G100456, GRMZM2G100505, GRMZM2G100716, GRMZM2G100726, GRMZM2G100819, GRMZM2G101446, GRMZM2G102015, GRMZM2G102737, GRMZM2G103033, GRMZM2G103085, GRMZM2G103914, GRMZM2G104538, GRMZM2G104999, GRMZM2G105167, GRMZM2G105466, GRMZM2G105922, GRMZM2G106881, GRMZM2G106931, GRMZM2G107711, GRMZM2G107721, GRMZM2G107901, GRMZM2G108115, GRMZM2G108589,
GRMZM2G109480, GRMZM2G109546, GRMZM2G110843, GRMZM2G111204, GRMZM2G112799, GRMZM2G112912, GRMZM2G113332, GRMZM2G113696, GRMZM2G114356, GRMZM2G114895, GRMZM2G115762, GRMZM2G117113, GRMZM2G118099, GRMZM2G119203, GRMZM2G119209, GRMZM2G119375, GRMZM2G119769, GRMZM2G119916, GRMZM2G121070, GRMZM2G121851, GRMZM2G122039, GRMZM2G122503, GRMZM2G123188, GRMZM2G123411, GRMZM2G123794,
GRMZM2G123805, GRMZM2G123860, GRMZM2G124616, GRMZM2G124794, GRMZM2G125954, GRMZM2G126197, GRMZM2G126732, GRMZM2G126781, GRMZM2G127123, GRMZM2G127421, GRMZM2G128577, GRMZM2G129508, GRMZM2G130046, GRMZM2G130052, GRMZM2G130101, GRMZM2G130260, GRMZM2G130374, GRMZM2G131055, GRMZM2G131087, GRMZM2G131177, GRMZM2G131623, GRMZM2G131723, GRMZM2G132140, GRMZM2G133275, GRMZM2G133621,
GRMZM2G133675, GRMZM2G134178, GRMZM2G134329, GRMZM2G134738, GRMZM2G134846, GRMZM2G134863, GRMZM2G134980, GRMZM2G135470, GRMZM2G135691, GRMZM2G136268, GRMZM2G136970, GRMZM2G137395, GRMZM2G137510, GRMZM2G137944, GRMZM2G138255, GRMZM2G138964, GRMZM2G140730, GRMZM2G140782, GRMZM2G140805, GRMZM2G140924, GRMZM2G141332, GRMZM2G141499, GRMZM2G141607, GRMZM2G141738, GRMZM2G143328,
GRMZM2G143354, GRMZM2G143522, GRMZM2G144030, GRMZM2G146152, GRMZM2G147619, GRMZM2G147882, GRMZM2G147942, GRMZM2G148249, GRMZM2G148626, GRMZM2G148925, GRMZM2G149556, GRMZM2G152553, GRMZM2G152963, GRMZM2G153119, GRMZM2G153200, GRMZM2G153488, GRMZM2G154045, GRMZM2G155317, GRMZM2G156127, GRMZM2G156673, GRMZM2G157334, GRMZM2G159931, GRMZM2G161009, GRMZM2G161530, GRMZM2G162690,
GRMZM2G162917, GRMZM2G163193, GRMZM2G163594, GRMZM2G164418, GRMZM2G164562, GRMZM2G164645, GRMZM2G165348, GRMZM2G167220, GRMZM2G167356, GRMZM2G167554, GRMZM2G168016, GRMZM2G169966, GRMZM2G171248, GRMZM2G171518, GRMZM2G171559, GRMZM2G171723, GRMZM2G172529, GRMZM2G172575, GRMZM2G173035, GRMZM2G173218, GRMZM2G173277, GRMZM2G173724, GRMZM2G175563, GRMZM2G176698, GRMZM2G179005,
GRMZM2G179802, GRMZM2G180639, GRMZM2G181111, GRMZM2G181219, GRMZM2G303361, GRMZM2G304897, GRMZM2G306258, GRMZM2G311378, GRMZM2G311500, GRMZM2G313068, GRMZM2G313272, GRMZM2G314667, GRMZM2G315594, GRMZM2G316148, GRMZM2G317801, GRMZM2G319104, GRMZM2G319281, GRMZM2G319375, GRMZM2G326250, GRMZM2G327059, GRMZM2G327474, GRMZM2G328473, GRMZM2G329645, GRMZM2G330012, GRMZM2G333361,
GRMZM2G335604, GRMZM2G346110, GRMZM2G349603, GRMZM2G351514, GRMZM2G352234, GRMZM2G353497, GRMZM2G353729, GRMZM2G357399, GRMZM2G358059, GRMZM2G359033, GRMZM2G359974, GRMZM2G360081, GRMZM2G360567, GRMZM2G365152, GRMZM2G368086, GRMZM2G368838, GRMZM2G368890, GRMZM2G370905, GRMZM2G377020, GRMZM2G379252, GRMZM2G379271, GRMZM2G379428, GRMZM2G381071, GRMZM2G381357, GRMZM2G381822,
GRMZM2G384780, GRMZM2G386998, GRMZM2G387485, GRMZM2G392101, GRMZM2G393529, GRMZM2G393742, GRMZM2G394261, GRMZM2G396767, GRMZM2G397965, GRMZM2G398275, GRMZM2G402027, GRMZM2G404965, GRMZM2G405307, GRMZM2G407650, GRMZM2G408216, GRMZM2G409358, GRMZM2G409452, GRMZM2G410764, GRMZM2G411293, GRMZM2G413897, GRMZM2G414827, GRMZM2G414899, GRMZM2G415579, GRMZM2G416024, GRMZM2G417070,
GRMZM2G420448, GRMZM2G421212, GRMZM2G421829, GRMZM2G422137, GRMZM2G426613, GRMZM2G428168, GRMZM2G429045, GRMZM2G430680, GRMZM2G434240, GRMZM2G434669, GRMZM2G435096, GRMZM2G437683, GRMZM2G438202, GRMZM2G440614, GRMZM2G442593, GRMZM2G443109, GRMZM2G443495, GRMZM2G444543, GRMZM2G444560, GRMZM2G445169, GRMZM2G445602, GRMZM2G448881, GRMZM2G451028, GRMZM2G451861, GRMZM2G452453,
GRMZM2G454306, GRMZM2G456304, GRMZM2G458549, GRMZM2G460429, GRMZM2G463280, GRMZM2G463871, GRMZM2G464013, GRMZM2G465769, GRMZM2G466048, GRMZM2G469006, GRMZM2G469969, GRMZM2G470723, GRMZM2G471196, GRMZM2G472146, GRMZM2G472671, GRMZM2G472770, GRMZM2G473711, GRMZM2G474088, GRMZM2G476009, GRMZM2G476822, GRMZM2G477325, GRMZM2G479110, GRMZM2G480364, GRMZM2G503156, GRMZM2G534096,
GRMZM2G536120, GRMZM2G537118, GRMZM2G564932, GRMZM2G700381, GRMZM2G700430, GRMZM2G700569, GRMZM2G700756, GRMZM2G701400, GRMZM2G702264, GRMZM2G702266, GRMZM2G702516, GRMZM2G702671, GRMZM2G702884, GRMZM2G702889, GRMZM2G703565, GRMZM2G704012, GRMZM2G704224, GRMZM2G704283, GRMZM2G704289, GRMZM2G704342, GRMZM5G800429, GRMZM5G802826, GRMZM5G803334, GRMZM5G804328, GRMZM5G804579,
GRMZM5G805387, GRMZM5G805505, GRMZM5G805808, GRMZM5G807294, GRMZM5G808652, GRMZM5G809243, GRMZM5G809978, GRMZM5G813804, GRMZM5G819407, GRMZM5G820781, GRMZM5G821006, GRMZM5G821828, GRMZM5G825524, GRMZM5G832362, GRMZM5G833747, GRMZM5G835039, GRMZM5G836429, GRMZM5G836977, GRMZM5G840300, GRMZM5G840887, GRMZM5G842556, GRMZM5G842855, GRMZM5G843571, GRMZM5G844123, GRMZM5G844642,
GRMZM5G844912, GRMZM5G845755, GRMZM5G848733, GRMZM5G849600, GRMZM5G850888, GRMZM5G853409, GRMZM5G857369, GRMZM5G860226, GRMZM5G862317, GRMZM5G863076, GRMZM5G863344, GRMZM5G865222, GRMZM5G866954, GRMZM5G866979, GRMZM5G870080, GRMZM5G872499, GRMZM5G875445, GRMZM5G877198, GRMZM5G878133, GRMZM5G879193, GRMZM5G879536, GRMZM5G885289, GRMZM5G891266, GRMZM5G893117, GRMZM5G895648,
GRMZM6G310687, GRMZM6G451610, GRMZM6G488477, GRMZM6G639283, mbd123, MIR156e, MIR159b, MIR159g, MIR159h, MIR159i, MIR159j, MIR159k, MIR166k, MIR166m, MIR171n, opr3, shbp1
